A KEGG organism pathway
Organism: Faecalibacterium wellingii (Prokaryotes > Bacteria > Clostridia > Faecalibacterium)
Derived from the reference map by orthology, which does not show that the pathway is active here.
Only part of this genome's gene assignments is listed here.

Reactions:
Acetyl-CoA + Oxaloacetate <=> Citrate. Citrate + CoA <=> Acetyl-CoA + H2O + Oxaloacetate (R00351, EC 2.3.3.5). Catalysed by 2-methylcitrate synthase: MTP37_02075.
Pyruvate <=> Acetyl-CoA. 2 Reduced ferredoxin + Acetyl-CoA + CO2 + 2 H+ <=> 2 Oxidized ferredoxin + Pyruvate + CoA (R01196, EC 1.2.7.1). Catalysed by pyruvate-ferredoxin/flavodoxin oxidoreductase: nifJ (MTP37_00085).
Oxaloacetate => Phosphoenolpyruvate. ATP + Oxaloacetate <=> ADP + Phosphoenolpyruvate + CO2 (R00341, EC 4.1.1.49). Catalysed by phosphoenolpyruvate carboxykinase (ATP): pckA (MTP37_12675).

The pathway described above: Citrate cycle (TCA cycle) - Faecalibacterium wellingii
KEGG pathway fah00020
Class: Metabolism > Carbohydrate metabolism

Modules complete in this genome:
Gluconeogenesis, oxaloacetate => fructose-6P (M00003)
Pyruvate oxidation, pyruvate => acetyl-CoA (M00307)
